superpathway of pyrimidine nucleobases salvage

Organism: Capsella grandiflora
Source: CgrandifloraCyc enzyme list, placed on PMN pathways by enzyme name (computationally predicted pathway/genome database)

Steps:
[pyrimidine nucleobases salvage I]
1. 5-phospho-α-D-ribose 1-diphosphate + uracil => diphosphate + UMP (EC 2.4.2.9; URACIL-PRIBOSYLTRANS-RXN)
   enzyme: uracil phosphoribosyltransferase, encoded by Cagra.0684s0010, Cagra.0531s0001, Cagra.1914s0036, Cagra.2252s0021, Cagra.5323s0014, Cagra.5650s0012
[UTP and CTP de novo biosynthesis]
2. ATP + UMP => ADP + UDP (EC 2.7.4.22, 2.7.4.14; RXN-12002)
   enzyme: UMP kinase, encoded by Cagra.3924s0013, Cagra.2248s0003, Cagra.4686s0014, Cagra.1681s0036, Cagra.3527s0033
3. ATP + UDP => ADP + UTP (EC 2.7.4.6; UDPKIN-RXN)
   no enzyme is linked to this step in the database
4. ATP + UTP + L-glutamine + H2O => 2 H+ + ADP + phosphate + CTP + L-glutamate (EC 6.3.4.2; CTPSYN-RXN)
   enzyme: CTP synthetase, encoded by Cagra.5641s0031, Cagra.0753s0026, Cagra.7519s0001, Cagra.1508s0116, Cagra.4169s0001

Genes (16): Cagra.0684s0010, Cagra.0531s0001, Cagra.1914s0036, Cagra.2252s0021, Cagra.5323s0014, Cagra.5650s0012, Cagra.3924s0013, Cagra.2248s0003, Cagra.4686s0014, Cagra.1681s0036, Cagra.3527s0033, Cagra.5641s0031, Cagra.0753s0026, Cagra.7519s0001, Cagra.1508s0116, Cagra.4169s0001

Identifier: PWY-7208
Pathway class: Pyrimidine Nucleotide Salvage
Sub-pathways: pyrimidine nucleobases salvage I; UTP and CTP de novo biosynthesis
Evidence in the reference record: computational

Summary (from the reference record of this pathway):
General Background The essential ribonucleoside triphosphates (UTP and CTP) can be synthesized either de novo (see superpathway of pyrimidine ribonucleotides de novo biosynthesis) or by utilizing free pyrimidine bases (uracil and cytosine) or their nucleosides (uridine and cytidine) by importing them from the environment. Both free bases and nucleosides can be imported into the cell by specialized transporters [PMID 8982282, 22616996, 22857534]. On the other hand, nucleotides (which are phosphorylated) can not be imported due to their negative charge, and thus can not be salvaged from the environment. Salvage is very important for many types of organisms and cells. Studies with the plant Arabidopsis thaliana showed that uracil salvage is necessary for early development [PMID 19563437] and that uridine salvage plays a crucial role in photoassimilate allocation and partioning [PMID 21828290]. The inability to salvage uracil caused a light-dependent dramatic pale-green to albino phenotype, dwarfism and the inability to produce viable progeny in loss-of-function mutants [PMID 19563437]. In mammals it is generally accepted that only the liver and kidney maintain de novo pyrimidine and purine synthesis, and supply other tissues and organs, including the brain, with pyrimidine nucleosides (mainly uridine) and purine nucleosides and bases for nucleotide synthesis [PMID 11782482, 15772079, 16769123]. Any of the pyrimidine bases and pyrimidine nucleosides can in theory serve as a total source of pyrimidine for ribonucleoside triphosphates biosynthesis (and subsequently for deoxyribonucleoside triphosphates synthesis). It is well documented that yeast prefer to salvage nucleobases, while animals prefer the salvage of nucleosides. About This Pathway The key enzyme in the salvage of the pyrimidine nucleobase uracil is (uracil phosphoribosyltransferase (EC 2.4.2.9) (UPRT), which transfers a phosphoribosyl group from 5-phospho-α-D-ribose 1-diphosphate (PRPP) to uracil, generating UMP in a single step. The enzyme is found in archaea, bacteria, lower eukaryotes and plants [PMID 16660311, 216696, 2189783, 8856065, 11773618, 14658380]. This pathway was shown to be the major route for uracil salvage in potato tubers [PMID 12244448]. Mammals lack the enzyme, and thereby are unable to perform the one-step salvage of uracil [PMID 15685165] and are limited to recycling pyrimidine nucleosides via uridine kinases (see pyrimidine ribonucleosides salvage I). Some archaea, bacteria and lower eukaryotes that possess the enzyme cytosine deaminase (EC 3.5.4.1) are also able to salvage exogenously supplied cytosine by converting it to uracil (see pyrimidine nucleobases salvage II). Once the nucleobases are converted to UMP, it can be phosphorylated to form the RNA building blocks UTP and CTP by the enzymes that participate in the de novo biosynthetic pathway, as described in the pathway UTP and CTP de novo biosynthesis.
